Cell cycle organisation > mitosis and meiosis > sister chromatid separation > spindle assembly checkpoint machinery
Brassica rapa, MapMan bin assignment (PLAZA 5.0)

Identifier: 13.3.4.5
Parent bin: Cell cycle organisation > mitosis and meiosis > sister chromatid separation
Child terms with annotated genes: Cell cycle organisation > mitosis and meiosis > sister chromatid separation > spindle assembly checkpoint machinery > mitotic checkpoint kinase (BUB1) (1); Cell cycle organisation > mitosis and meiosis > sister chromatid separation > spindle assembly checkpoint machinery > checkpoint protein (BUB3) (2); Cell cycle organisation > mitosis and meiosis > sister chromatid separation > spindle assembly checkpoint machinery > checkpoint protein (MAD1) (1); Cell cycle organisation > mitosis and meiosis > sister chromatid separation > spindle assembly checkpoint machinery > checkpoint protein (MAD2) (1); Cell cycle organisation > mitosis and meiosis > sister chromatid separation > spindle assembly checkpoint machinery > checkpoint protein (MAD3/BUBR1) (3); Cell cycle organisation > mitosis and meiosis > sister chromatid separation > spindle assembly checkpoint machinery > mitotic checkpoint kinase (MPS1) (2); Cell cycle organisation > mitosis and meiosis > sister chromatid separation > spindle assembly checkpoint machinery > checkpoint protein (TANMEI) (1); Cell cycle organisation > mitosis and meiosis > sister chromatid separation > spindle assembly checkpoint machinery > checkpoint protein (RAD17) (2)

Cell cycle organisation > mitosis and meiosis > sister chromatid separation > spindle assembly checkpoint machinery > mitotic checkpoint kinase (BUB1) (1):
BraA09t41263Z

Cell cycle organisation > mitosis and meiosis > sister chromatid separation > spindle assembly checkpoint machinery > checkpoint protein (BUB3) (2):
BraA01t03591Z, BraA08t32378Z

Cell cycle organisation > mitosis and meiosis > sister chromatid separation > spindle assembly checkpoint machinery > checkpoint protein (MAD1) (1):
BraSC37t46134Z

Cell cycle organisation > mitosis and meiosis > sister chromatid separation > spindle assembly checkpoint machinery > checkpoint protein (MAD2) (1):
BraA09t38098Z

Cell cycle organisation > mitosis and meiosis > sister chromatid separation > spindle assembly checkpoint machinery > checkpoint protein (MAD3/BUBR1) (3):
- BraA02t08500Z
- BraA05t20140Z
- BraA10t45117Z

Cell cycle organisation > mitosis and meiosis > sister chromatid separation > spindle assembly checkpoint machinery > mitotic checkpoint kinase (MPS1) (2):
BraA07t31825Z BraA07t30425Z

Cell cycle organisation > mitosis and meiosis > sister chromatid separation > spindle assembly checkpoint machinery > checkpoint protein (TANMEI) (1):
BraA01t00778Z

Cell cycle organisation > mitosis and meiosis > sister chromatid separation > spindle assembly checkpoint machinery > checkpoint protein (RAD17) (2):
- BraA02t07168Z
- BraA07t31822Z
